A KEGG organism pathway
Organism: Clostridium saccharolyticum WM1 (Prokaryotes > Bacteria > Clostridia > Lacrimispora)
Genes are placed on KEGG's reference pathway by orthology. The organism may not use every step.

[Reactions]
  L-Methionine => S-Adenosyl-L-methionine. Orthophosphate + Diphosphate + S-Adenosyl-L-methionine <=> ATP + L-Methionine + H2O (R00177, EC 2.5.1.6). Catalysed by S-adenosylmethionine synthetase: Closa_2732, Closa_3979.
  cis-beta-D-Glucosyl-2-hydroxycinnamate => cis-2-Hydroxycinnamate. cis-beta-D-Glucosyl-2-hydroxycinnamate + H2O <=> cis-2-Hydroxycinnamate + D-Glucose (R04998, EC 3.2.1.21). Catalysed by beta-glucosidase: Closa_3856.

Name of this pathway: Biosynthesis of various plant secondary metabolites - Clostridium saccharolyticum WM1
KEGG pathway csh00999
Class: Metabolism > Biosynthesis of other secondary metabolites
